Molybdopterin biosynthesis in Origma solitaria

Class: Cofactor biosynthesis. Proteins placed by automatic annotation (unreviewed entries).

Member: molybdopterin molybdotransferase (EC 2.10.1.1); molybdopterin adenylyltransferase (EC 2.7.7.75). Genes: Gphn (ORISOL_R04089, A0A7K6CMU5)
  adenylyl-molybdopterin + molybdate = Mo-molybdopterin + AMP + H(+) [RHEA:35047]
  molybdopterin + ATP + H(+) = adenylyl-molybdopterin + diphosphate [RHEA:31331]
Other members. Genes: Mocs2_1 (ORISOL_R16149, A0A7K6DAS2), Mocs1_0 (ORISOL_R02121, A0A7K6DFV4)
